Organism: Leptospira fletcheri. Proteins placed by automatic annotation (unreviewed entries).

Other members. Genes: efp (EHO60_13360, A0A4R9GC79)

Pathway: polypeptide chain elongation (protein biosynthesis) in Leptospira fletcheri.
